S-adenosyl-L-methionine biosynthesis in Olleya aquimaris

Class: Amino-acid biosynthesis. Proteins placed by automatic annotation (unreviewed entries).

Sub-pathway: S-adenosyl-L-methionine from L-methionine
Step 1 of 1: methionine adenosyltransferase (EC 2.5.1.6). Genes: metK (LY08_01736, A0A327REB4)
  L-methionine + ATP + H2O = S-adenosyl-L-methionine + phosphate + diphosphate [RHEA:21080]
